MapMan bin: Protein modification > phosphorylation > TKL protein kinase superfamily > protein kinase (Thaumatin)
Species: Triticum turgidum
Database: MapMan bin assignment (PLAZA 5.0)
Identifier: 18.4.1.28
Parent bin: Protein modification > phosphorylation > TKL protein kinase superfamily

Genes assigned to this bin (4):
TRITD2Bv1G209650 TRITD3Av1G017520 TRITD3Bv1G020700 TRITD3Bv1G021330
